Aminoacyl-tRNA biosynthesis - Salinisphaera sp. LB1
KEGG pathway saln00970
Organism: Salinisphaera sp. LB1 (Prokaryotes > Bacteria > other Gammaproteobacteria > Salinisphaera)
Projected from a reference pathway through KEGG orthologs, so not all of it need apply to this organism.
Class: Genetic Information Processing > Translation

Reactions
- L-Tyrosine => L-Tyrosyl-tRNA(Tyr). ATP + L-Tyrosine + tRNA(Tyr) <=> AMP + Diphosphate + L-Tyrosyl-tRNA(Tyr) (R02918, EC 6.1.1.1). Catalysed by tyrosyl-tRNA synthetase: SALB1_1713.
- L-Alanine => L-Alanyl-tRNA. ATP + L-Alanine + tRNA(Ala) <=> AMP + Diphosphate + L-Alanyl-tRNA (R03038, EC 6.1.1.7). Catalysed by alanyl-tRNA synthetase: SALB1_0286.
- L-Arginine => L-Arginyl-tRNA(Arg). ATP + L-Arginine + tRNA(Arg) <=> AMP + Diphosphate + L-Arginyl-tRNA(Arg) (R03646, EC 6.1.1.19). Catalysed by arginyl-tRNA synthetase: SALB1_0989.
- L-Asparaginyl-tRNA(Asn) => L-Aspartyl-tRNA(Asn). L-Asparaginyl-tRNA(Asn) + L-Glutamate + Orthophosphate + ADP <=> L-Aspartyl-tRNA(Asn) + L-Glutamine + ATP + H2O (R04212, EC 6.3.5.6). Catalysed by aspartyl-tRNA(Asn)/glutamyl-tRNA(Gln) amidotransferase subunit A: SALB1_0167, SALB1_1639, SALB1_3747; aspartyl-tRNA(Asn)/glutamyl-tRNA(Gln) amidotransferase subunit B: SALB1_0166; aspartyl-tRNA(Asn)/glutamyl-tRNA(Gln) amidotransferase subunit C: SALB1_0168.
- L-Cysteine => L-Cysteinyl-tRNA(Cys). ATP + L-Cysteine + tRNA(Cys) <=> AMP + Diphosphate + L-Cysteinyl-tRNA(Cys) (R03650, EC 6.1.1.16). Catalysed by cysteinyl-tRNA synthetase: SALB1_3696.
- L-Glutamine => Glutaminyl-tRNA. ATP + L-Glutamine + tRNA(Gln) <=> AMP + Diphosphate + Glutaminyl-tRNA (R03652, EC 6.1.1.18). Catalysed by glutaminyl-tRNA synthetase: SALB1_1470.
- Glutaminyl-tRNA => L-Glutamyl-tRNA(Gln). Glutaminyl-tRNA + L-Glutamate + Orthophosphate + ADP <=> L-Glutamyl-tRNA(Gln) + L-Glutamine + ATP + H2O (R03905, EC 6.3.5.7). Catalysed by aspartyl-tRNA(Asn)/glutamyl-tRNA(Gln) amidotransferase subunit A: SALB1_0167, SALB1_1639, SALB1_3747; aspartyl-tRNA(Asn)/glutamyl-tRNA(Gln) amidotransferase subunit B: SALB1_0166; aspartyl-tRNA(Asn)/glutamyl-tRNA(Gln) amidotransferase subunit C: SALB1_0168.
- Glycine => Glycyl-tRNA(Gly). ATP + Glycine + tRNA(Gly) <=> AMP + Diphosphate + Glycyl-tRNA(Gly) (R03654, EC 6.1.1.14). Catalysed by glycyl-tRNA synthetase alpha chain: SALB1_1376; glycyl-tRNA synthetase beta chain: SALB1_1375.
- L-Histidine => L-Histidyl-tRNA(His). ATP + L-Histidine + tRNA(His) <=> AMP + Diphosphate + L-Histidyl-tRNA(His) (R03655, EC 6.1.1.21). Catalysed by histidyl-tRNA synthetase: SALB1_3537.
- L-Isoleucine => L-Isoleucyl-tRNA(Ile). ATP + L-Isoleucine + tRNA(Ile) <=> AMP + Diphosphate + L-Isoleucyl-tRNA(Ile) (R03656, EC 6.1.1.5). Catalysed by isoleucyl-tRNA synthetase: SALB1_1534.
- L-Leucine => L-Leucyl-tRNA. ATP + L-Leucine + tRNA(Leu) <=> AMP + Diphosphate + L-Leucyl-tRNA (R03657, EC 6.1.1.4). Catalysed by leucyl-tRNA synthetase: SALB1_2391.
- L-Lysine => L-Lysyl-tRNA. ATP + L-Lysine + tRNA(Lys) <=> AMP + Diphosphate + L-Lysyl-tRNA (R03658, EC 6.1.1.6). Catalysed by lysyl-tRNA synthetase, class II: SALB1_2753.
- L-Methionine => L-Methionyl-tRNA. ATP + L-Methionine + tRNA(Met) <=> AMP + Diphosphate + L-Methionyl-tRNA (R03659, EC 6.1.1.10). Catalysed by methionyl-tRNA synthetase: SALB1_0330.
- L-Methionyl-tRNA + 10-Formyltetrahydrofolate <=> Tetrahydrofolate + N-Formylmethionyl-tRNA (R03940, EC 2.1.2.9). Catalysed by methionyl-tRNA formyltransferase: SALB1_0532.
- L-Phenylalanine => L-Phenylalanyl-tRNA(Phe). ATP + L-Phenylalanine + tRNA(Phe) <=> AMP + Diphosphate + L-Phenylalanyl-tRNA(Phe) (R03660, EC 6.1.1.20). Catalysed by phenylalanyl-tRNA synthetase alpha chain: SALB1_2745; phenylalanyl-tRNA synthetase beta chain: SALB1_2746.
- L-Proline => L-Prolyl-tRNA(Pro). ATP + L-Proline + tRNA(Pro) <=> AMP + Diphosphate + L-Prolyl-tRNA(Pro) (R03661, EC 6.1.1.15). Catalysed by prolyl-tRNA synthetase: SALB1_0313.
- L-Serine => L-Seryl-tRNA(Ser). ATP + L-Serine + tRNA(Ser) <=> AMP + Diphosphate + L-Seryl-tRNA(Ser) (R03662, EC 6.1.1.11). Catalysed by seryl-tRNA synthetase: SALB1_3300.
- L-Threonine => L-Threonyl-tRNA(Thr). ATP + L-Threonine + tRNA(Thr) <=> AMP + Diphosphate + L-Threonyl-tRNA(Thr) (R03663, EC 6.1.1.3). Catalysed by threonyl-tRNA synthetase: SALB1_2741.
- L-Tryptophan => L-Tryptophanyl-tRNA(Trp). ATP + L-Tryptophan + tRNA(Trp) <=> AMP + Diphosphate + L-Tryptophanyl-tRNA(Trp) (R03664, EC 6.1.1.2). Catalysed by tryptophanyl-tRNA synthetase: SALB1_3380.
- L-Valine => L-Valyl-tRNA(Val). ATP + L-Valine + tRNA(Val) <=> AMP + Diphosphate + L-Valyl-tRNA(Val) (R03665, EC 6.1.1.9). Catalysed by valyl-tRNA synthetase: SALB1_2709.
- L-Aspartate => L-Aspartyl-tRNA(Asp). tRNA(Asp) + L-Aspartate + ATP <=> L-Aspartyl-tRNA(Asp) + Diphosphate + AMP (R05577, EC 6.1.1.12). Catalysed by aspartyl-tRNA synthetase: SALB1_3704.
- L-Glutamate => L-Glutamyl-tRNA(Glu). tRNA(Glu) + L-Glutamate + ATP <=> L-Glutamyl-tRNA(Glu) + Diphosphate + AMP (R05578, EC 6.1.1.17). Catalysed by glutamyl-tRNA synthetase: SALB1_1542.
- L-Serine => L-Seryl-tRNA(Sec). ATP + L-Serine + tRNA(Sec) <=> AMP + Diphosphate + L-Seryl-tRNA(Sec) (R08218, EC 6.1.1.11). Catalysed by seryl-tRNA synthetase: SALB1_3300.

Other genes on the map
- SALB1_3792: tRNA-Ala [K14218]
- SALB1_3803: tRNA-Ala [K14218]
- SALB1_3829: tRNA-Ala [K14218]
- SALB1_3817: tRNA-Ala [K14218]
- SALB1_3820: tRNA-Arg [K14219]
- SALB1_3798: tRNA-Arg [K14219]
- SALB1_3789: tRNA-Arg [K14219]
- SALB1_3814: tRNA-Arg [K14219]
- SALB1_3804: tRNA-Asn [K14220]
- SALB1_3802: tRNA-Asp [K14221]
- SALB1_3811: tRNA-Cys [K14222]
- SALB1_3781: tRNA-Gln [K14223]
- SALB1_3797: tRNA-Gln [K14223]
- SALB1_3788: tRNA-Glu [K14224]
- SALB1_3828: tRNA-Glu [K14224]
- SALB1_3810: tRNA-Gly [K14225]
- SALB1_3785: tRNA-Gly [K14225]
- SALB1_3796: tRNA-Gly [K14225]
- SALB1_3799: tRNA-His [K14226]
- SALB1_3791: tRNA-Ile [K14227]
- SALB1_3816: tRNA-Ile [K14227]
- SALB1_3824: tRNA-Leu [K14228]
- SALB1_3825: tRNA-Leu [K14228]
- SALB1_3812: tRNA-Leu [K14228]
- SALB1_3813: tRNA-Lys [K14229]
- SALB1_3800: tRNA-Lys [K14229]
- SALB1_3823: tRNA-Met [K14230]
- SALB1_3780: tRNA-Met [K14230]
- SALB1_3782: tRNA-Met [K14230]
- SALB1_3795: tRNA-Phe [K14231]
- SALB1_3807: tRNA-Pro [K14232]
- SALB1_3806: tRNA-Pro [K14232]
- SALB1_3827: tRNA-Pro [K14232]
- SALB1_3809: tRNA-Ser [K14233]
- SALB1_3779: tRNA-Ser [K14233]
- SALB1_3822: tRNA-Ser [K14233]
- SALB1_3778: tRNA-Arg [K14233]
- SALB1_3787: tRNA-Thr [K14234]
- SALB1_3808: tRNA-Thr [K14234]
- SALB1_3784: tRNA-Thr [K14234]
- SALB1_3783: tRNA-Trp [K14235]
- SALB1_3786: tRNA-Tyr [K14236]
- SALB1_3801: tRNA-Val [K14237]
- SALB1_3805: tRNA-Val [K14237]
- SALB1_3830: tRNA-Val [K14237]
